A KEGG organism pathway
Organism: Sideroxyarcus emersonii (Prokaryotes > Bacteria > Betaproteobacteria > Sideroxyarcus)
The steps and any description are KEGG's general ones. This genome's genes are matched to them by orthology.

[Reaction sequence 1]
1) UDP => dUDP. dUDP + Thioredoxin disulfide + H2O <=> Thioredoxin + UDP (R02018, EC 1.17.4.1). Catalysed by ribonucleoside-diphosphate reductase alpha chain: MIZ01_1990, MIZ01_2402; ribonucleoside-diphosphate reductase beta chain: MIZ01_2401.
2) dUDP <=> dUTP. ATP + dUDP <=> ADP + dUTP (R02331, EC 2.7.4.6). Catalysed by nucleoside-diphosphate kinase: MIZ01_1213.
3) dUTP => dUMP. dUTP + H2O <=> dUMP + Diphosphate (R02100, EC 3.6.1.23). Catalysed by dUTP diphosphatase: MIZ01_0684.
4) dUMP => dTMP. dUMP + 5,10-Methylenetetrahydrofolate <=> Dihydrofolate + dTMP (R02101, EC 2.1.1.45). Catalysed by thymidylate synthase: MIZ01_2248.
5) dTMP => dTDP. ATP + dTMP <=> ADP + dTDP (R02094, EC 2.7.4.9). Catalysed by dTMP kinase: MIZ01_1380.
6) dTDP <=> dTTP. ATP + dTDP <=> ADP + dTTP (R02093, EC 2.7.4.6). Catalysed by nucleoside-diphosphate kinase: MIZ01_1213.

[Reaction sequence 2]
1) UMP <=> UDP. ATP + UMP <=> ADP + UDP (R00158, EC 2.7.4.22). Catalysed by uridylate kinase: MIZ01_1441.
2) UDP <=> UTP. ATP + UDP <=> ADP + UTP (R00156, EC 2.7.4.6). Catalysed by nucleoside-diphosphate kinase: MIZ01_1213.
3) UTP => CTP. ATP + UTP + Ammonia <=> ADP + Orthophosphate + CTP (R00571, EC 6.3.4.2). Catalysed by CTP synthase: MIZ01_1115. Alternatively: ATP + UTP + L-Glutamine + H2O <=> ADP + Orthophosphate + CTP + L-Glutamate (R00573, EC 6.3.4.2). Catalysed by CTP synthase: MIZ01_1115.
4) CTP <=> CDP. ATP + CDP <=> ADP + CTP (R00570, EC 2.7.4.6). Catalysed by nucleoside-diphosphate kinase: MIZ01_1213.

[Reaction sequence 3]
1) ADP => dADP. dADP + Thioredoxin disulfide + H2O <=> Thioredoxin + ADP (R02017, EC 1.17.4.1). Catalysed by ribonucleoside-diphosphate reductase alpha chain: MIZ01_1990, MIZ01_2402; ribonucleoside-diphosphate reductase beta chain: MIZ01_2401.
2) dADP => dATP. ATP + dADP <=> ADP + dATP (R01137, EC 2.7.4.6). Catalysed by nucleoside-diphosphate kinase: MIZ01_1213.
3) New starting compound: GDP => dGDP. dGDP + Thioredoxin disulfide + H2O <=> GDP + Thioredoxin (R02019, EC 1.17.4.1). Catalysed by ribonucleoside-diphosphate reductase alpha chain: MIZ01_1990, MIZ01_2402; ribonucleoside-diphosphate reductase beta chain: MIZ01_2401.
4) dGDP => dGTP. ATP + dGDP <=> ADP + dGTP (R01857, EC 2.7.4.6). Catalysed by nucleoside-diphosphate kinase: MIZ01_1213.
5) New starting compound: CDP => dCDP. dCDP + Thioredoxin disulfide + H2O <=> Thioredoxin + CDP (R02024, EC 1.17.4.1). Catalysed by ribonucleoside-diphosphate reductase alpha chain: MIZ01_1990, MIZ01_2402; ribonucleoside-diphosphate reductase beta chain: MIZ01_2401.
6) dCDP <=> dCTP. ATP + dCDP <=> ADP + dCTP (R02326, EC 2.7.4.6). Catalysed by nucleoside-diphosphate kinase: MIZ01_1213.
7) New starting compound: UDP => dUDP. Reaction R02018 (MIZ01_1990, MIZ01_2402, MIZ01_2401), as in step 1 of reaction sequence 1.
8) dUDP <=> dUTP. Reaction R02331 (MIZ01_1213), as in step 2 of reaction sequence 1.

[Reaction sequence 4]
1) L-Glutamine => Carbamoyl phosphate. 2 ATP + L-Glutamine + HCO3- + H2O <=> 2 ADP + Orthophosphate + L-Glutamate + Carbamoyl phosphate (R00575, EC 6.3.5.5). Catalysed by carbamoyl-phosphate synthase large subunit: MIZ01_0987; carbamoyl-phosphate synthase small subunit: MIZ01_0986.
2) Carbamoyl phosphate => N-Carbamoyl-L-aspartate. Carbamoyl phosphate + L-Aspartate <=> Orthophosphate + N-Carbamoyl-L-aspartate (R01397, EC 2.1.3.2). Catalysed by aspartate carbamoyltransferase catalytic subunit: MIZ01_2673.
3) N-Carbamoyl-L-aspartate <=> (S)-Dihydroorotate. (S)-Dihydroorotate + H2O <=> N-Carbamoyl-L-aspartate (R01993, EC 3.5.2.3). Catalysed by dihydroorotase: MIZ01_2672, MIZ01_2697.
4) (S)-Dihydroorotate <=> Orotate. (S)-Dihydroorotate + Quinone <=> Orotate + Hydroquinone (R01868, EC 1.3.5.2). Catalysed by dihydroorotate dehydrogenase: MIZ01_2117.
5) Orotate + 5-Phospho-alpha-D-ribose 1-diphosphate <=> Orotidine 5'-phosphate. Orotidine 5'-phosphate + Diphosphate <=> Orotate + 5-Phospho-alpha-D-ribose 1-diphosphate (R01870, EC 2.4.2.10). Catalysed by orotate phosphoribosyltransferase: MIZ01_0028.
6) Orotidine 5'-phosphate => UMP. Orotidine 5'-phosphate <=> UMP + CO2 (R00965, EC 4.1.1.23). Catalysed by orotidine-5'-phosphate decarboxylase: MIZ01_1806.

[Further reactions]
3-Oxopropanoate => 3-Hydroxypropanoate. 3-Hydroxypropanoate + NADP+ <=> 3-Oxopropanoate + NADPH + H+ (R09289, EC 1.1.1.-). Catalysed by 3-hydroxypropanoate dehydrogenase: MIZ01_1726.
UMP => Uridine. UMP + H2O <=> Uridine + Orthophosphate (R00963, EC 3.1.3.5). Catalysed by 5'/3'-nucleotidase: MIZ01_0230.
Uridine <=> Uracil. Uridine + Orthophosphate <=> Uracil + alpha-D-Ribose 1-phosphate (R01876, EC 2.4.2.2). Catalysed by purine/pyrimidine-nucleoside phosphorylase: MIZ01_0952.
dUMP => dUDP. ATP + dUMP <=> ADP + dUDP (R02098, EC 2.7.4.9). Catalysed by dTMP kinase: MIZ01_1380.
dUMP => Deoxyuridine. dUMP + H2O <=> Deoxyuridine + Orthophosphate (R02102, EC 3.1.3.5). Catalysed by 5'/3'-nucleotidase: MIZ01_0230.
dTMP => Thymidine. dTMP + H2O <=> Thymidine + Orthophosphate (R01569, EC 3.1.3.5). Catalysed by 5'/3'-nucleotidase: MIZ01_0230.
Thymidine <=> Thymine + 2-Deoxy-D-ribose 1-phosphate. Thymidine + Orthophosphate <=> Thymine + 2-Deoxy-D-ribose 1-phosphate (R01570, EC 2.4.2.2). Catalysed by purine/pyrimidine-nucleoside phosphorylase: MIZ01_0952.
dTTP => dTMP. dTTP + H2O <=> dTMP + Diphosphate (R11323, EC 3.6.1.-). Catalysed by nucleoside triphosphate pyrophosphatase: MIZ01_2522.
UTP => UMP. UTP + H2O <=> UMP + Diphosphate (R00662, EC 3.6.1.-). Catalysed by nucleoside triphosphate pyrophosphatase: MIZ01_2522.
CTP => CMP. CTP + H2O <=> CMP + Diphosphate (R00515, EC 3.6.1.-). Catalysed by nucleoside triphosphate pyrophosphatase: MIZ01_2522.
Cytosine <=> Cytidine. Cytidine + Orthophosphate <=> Cytosine + alpha-D-Ribose 1-phosphate (R02296, EC 2.4.2.2). Catalysed by purine/pyrimidine-nucleoside phosphorylase: MIZ01_0952.
CMP => Cytidine. CMP + H2O <=> Cytidine + Orthophosphate (R00511, EC 3.1.3.5). Catalysed by 5'/3'-nucleotidase: MIZ01_0230.
dCMP => Deoxycytidine. dCMP + H2O <=> Deoxycytidine + Orthophosphate (R01664, EC 3.1.3.5). Catalysed by 5'/3'-nucleotidase: MIZ01_0230.
2'-Deoxy-5-hydroxymethylcytidine-5'-diphosphate => 2'-Deoxy-5-hydroxymethylcytidine-5'-triphosphate. 2'-Deoxy-5-hydroxymethylcytidine-5'-diphosphate + ATP <=> 2'-Deoxy-5-hydroxymethylcytidine-5'-triphosphate + ADP (R00139, EC 2.7.4.6). Catalysed by nucleoside-diphosphate kinase: MIZ01_1213.
dCTP => dUTP. dCTP + H2O <=> dUTP + Ammonia (R02325, EC 3.5.4.13). Catalysed by dCTP deaminase: MIZ01_2278.
3'-UMP => Uridine. 3'-UMP + H2O <=> Uridine + Orthophosphate (R01877, EC 3.1.3.6). Catalysed by 5'/3'-nucleotidase: MIZ01_0230.
3'-CMP => Cytidine. 3'-CMP + H2O <=> Cytidine + Orthophosphate (R02370, EC 3.1.3.6). Catalysed by 5'/3'-nucleotidase: MIZ01_0230.

[Compounds on the reference map, across all species]
UDP; DNA; RNA; CMP; CTP; L-Glutamine; UTP; Urea; beta-Alanine; UMP; Uracil; CDP; 5-Phospho-alpha-D-ribose 1-diphosphate; Carbamoyl phosphate; Thymine; Thymidine; 3-Oxopropanoate; dCMP; Orotate; Uridine; (S)-Dihydroorotate; dTDP; dTMP; dUMP; Cytosine; Malonate; 5,6-Dihydrouracil; N-Carbamoyl-L-aspartate; dCTP; dTTP; dUTP; Cytidine; Deoxyuridine; 2-Deoxy-D-ribose 1-phosphate; dCDP; Barbiturate; Deoxycytidine; 3',5'-Cyclic CMP; 3-Hydroxypropanoate; Orotidine 5'-phosphate; Pseudouridine 5'-phosphate; (R)-3-Amino-2-methylpropanoate; dUDP; 3'-UMP; Carbamate; Pseudouridine; Methylmalonate; 2',3'-Cyclic CMP; 2',3'-Cyclic UMP; 5-Methylcytosine; 3-Ureidopropionate; 5-Hydroxymethyldeoxycytidylate; 5-Methylbarbiturate; 3'-CMP; P1,P4-Bis(5'-uridyl) tetraphosphate; 2'-Deoxy-5-hydroxymethylcytidine-5'-diphosphate; 2'-Deoxy-5-hydroxymethylcytidine-5'-triphosphate; 3-Oxo-3-ureidopropanoate; (Z)-3-Ureidoacrylate peracid; (Z)-3-Peroxyaminoacrylate; Aminoacrylate; Ureidoacrylate; 3-Oxo-3-ureidoisobutyrate; (R)-5,6-Dihydrothymine; (R)-3-Ureidoisobutyrate; 3',5'-Cyclic UMP

The pathway described above: Pyrimidine metabolism - Sideroxyarcus emersonii
KEGG pathway seme00240
Class: Metabolism > Nucleotide metabolism

[Modules complete in this genome]
Pyrimidine ribonucleotide biosynthesis, UMP => UDP/UTP,CDP/CTP (M00052)
Deoxyribonucleotide biosynthesis, ADP/GDP/CDP/UDP => dATP/dGTP/dCTP/dUTP (M00053)
Pyrimidine deoxyribonucleotide biosynthesis, UDP => dTTP (M00938)

[Related pathways]
Pentose phosphate pathway; Arginine biosynthesis; Alanine, aspartate and glutamate metabolism; Valine, leucine and isoleucine degradation; beta-Alanine metabolism
